AGORA2 Fusobacterium nucleatum 13 3C: Transport, periplasmatic (part 2 of 2)
Organism: Fusobacterium nucleatum 13 3C
269 reactions.

134. Glycylproline diffusion extracellular to periplasm (GLYPROtex)
   Glycylproline [extracellular space] <-> Glycylproline [periplasm]

135. Glycyl-L-proline transport via ABC system, periplasmatic (GLYPROabcpp)
   ATP [cytosol] + Glycylproline [periplasm] + Water [cytosol] -> ADP [cytosol] + Glycylproline [cytosol] + proton [cytosol] + hydrogenphosphate [cytosol]

136. Glycyl-L-tyrosine diffusion extracellular to periplasm (GLYTYRtex)
   Glycyl-L-tyrosine [extracellular space] <-> Glycyl-L-tyrosine [periplasm]

137. Glycyl-L-tyrosine transport via ABC system, periplasmatic (GLYTYRabcpp)
   ATP [cytosol] + Glycyl-L-tyrosine [periplasm] + Water [cytosol] -> ADP [cytosol] + Glycyl-L-tyrosine [cytosol] + proton [cytosol] + hydrogenphosphate [cytosol]

138. Glycine diffusion extracellular to periplasm (GLYtex)
   Glycine [extracellular space] <-> Glycine [periplasm]

139. glycine reversible transport via sodium symport, periplasmatic (GLYt4rpp)
   Glycine [periplasm] + Sodium [periplasm] <-> Glycine [cytosol] + Sodium [cytosol]

140. Water diffusion extracellular to periplasm (H2Otex)
   Water [extracellular space] <-> Water [periplasm]

141. H2O Transport via Diffusion, periplasmatic (H2Otpp)
   Water [periplasm] <-> Water [cytosol]

142. Hydrogen sulfide diffusion extracellular to periplasm (H2Stex)
   Hydrogen sulfide [extracellular space] <-> Hydrogen sulfide [periplasm]

143. h2s transport (diffusion), periplasmatic (H2Stpp)
   Hydrogen sulfide [periplasm] <-> Hydrogen sulfide [cytosol]

144. hexanesulfonate diffusion extracellular to periplasm (HEXStex)
   hexanesulfonate [extracellular space] <-> hexanesulfonate [periplasm]

145. hexanesulfonate transport via ABC system, periplasmatic (HEXSabcpp)
   ATP [cytosol] + Water [cytosol] + hexanesulfonate [periplasm] -> ADP [cytosol] + proton [cytosol] + hexanesulfonate [cytosol] + hydrogenphosphate [cytosol]

146. Mercury (Hg+2) ABC transporter, periplasmatic (HG2abcpp)
   ATP [cytosol] + Water [cytosol] + Hg2+ [cytosol] -> ADP [cytosol] + proton [cytosol] + Hg2+ [periplasm] + hydrogenphosphate [cytosol]

147. Hg2+ diffusion extracellular to periplasm (HG2tex)
   Hg2+ [extracellular space] <-> Hg2+ [periplasm]

148. L-histidine diffusion extracellular to periplasm (HIS_Ltex)
   L-histidine [extracellular space] <-> L-histidine [periplasm]

149. L-histidine reversible transport via proton symport, periplasmatic (HISt2rpp)
   proton [periplasm] + L-histidine [periplasm] <-> proton [cytosol] + L-histidine [cytosol]

150. Hypoxanthine diffusion extracellular to periplasm (HXANtex)
   Hypoxanthine [extracellular space] <-> Hypoxanthine [periplasm]

151. Hypoxanthine Transport, periplasmatic (HYXNtpp)
   Hypoxanthine [periplasm] <-> Hypoxanthine [cytosol]

152. proton diffusion extracellular to periplasm (Htex)
   proton [extracellular space] <-> proton [periplasm]

153. L-isoleucine diffusion extracellular to periplasm (ILE_Ltex)
   L-isoleucine [extracellular space] <-> L-isoleucine [periplasm]

154. L-isoleucine transport via ABC system, periplasmatic (ILEabcpp)
   ATP [cytosol] + Water [cytosol] + L-isoleucine [periplasm] -> ADP [cytosol] + proton [cytosol] + L-isoleucine [cytosol] + hydrogenphosphate [cytosol]

155. Indole diffusion extracellular to periplasm (INDOLEtex)
   Indole [extracellular space] <-> Indole [periplasm]

156. Indole transport via proton symport, reversible, periplasmatic (INDOLEt2rpp)
   proton [periplasm] + Indole [periplasm] <-> proton [cytosol] + Indole [cytosol]

157. Isethionic acid diffusion extracellular to periplasm (ISETACtex)
   Isethionic acid [extracellular space] <-> Isethionic acid [periplasm]

158. isethionate transport via ABC system, periplasmatic (ISETACabcpp)
   ATP [cytosol] + Water [cytosol] + Isethionic acid [periplasm] -> ADP [cytosol] + proton [cytosol] + Isethionic acid [cytosol] + hydrogenphosphate [cytosol]

159. potassium diffusion extracellular to periplasm (Ktex)
   potassium [extracellular space] <-> potassium [periplasm]

160. potassium transport via uniport reversible (facilitated diffusion), periplasmatic (Kt1rpp)
   potassium [periplasm] <-> potassium [cytosol]

161. ZN2t4, periplasmatic (ZN2t4pp)
   proton [periplasm] + potassium [periplasm] + Zinc [cytosol] <-> proton [cytosol] + potassium [cytosol] + Zinc [periplasm]

162. Zinc diffusion extracellular to periplasm (ZN2tex)
   Zinc [extracellular space] <-> Zinc [periplasm]

163. potassium irreversible transport  via proton symport, periplasmatic (Kt2pp)
   proton [periplasm] + potassium [periplasm] -> proton [cytosol] + potassium [cytosol]

164. D-lactate diffusion extracellular to periplasm (LAC_Dtex)
   D-lactate [extracellular space] <-> D-lactate [periplasm]

165. D-Lactate Transport via Proton Symport, periplasmatic (D_LACt2pp)
   proton [periplasm] + D-lactate [periplasm] <-> proton [cytosol] + D-lactate [cytosol]

166. L-lactate diffusion extracellular to periplasm (LAC_Ltex)
   L-lactate [extracellular space] <-> L-lactate [periplasm]

167. L-Lactate Reversible Transport via Proton Symport, periplasmatic (L_LACt2rpp)
   proton [periplasm] + L-lactate [periplasm] <-> proton [cytosol] + L-lactate [cytosol]

168. L-cysteate(1-) diffusion extracellular to periplasm (LCYSTtex)
   L-cysteate(1-) [extracellular space] <-> L-cysteate(1-) [periplasm]

169. L-cysteate transport via ABC system, periplasmatic (LCYSTabcpp)
   L-cysteate(1-) [periplasm] + ATP [cytosol] + Water [cytosol] -> L-cysteate(1-) [cytosol] + ADP [cytosol] + proton [cytosol] + hydrogenphosphate [cytosol]

170. L-leucine diffusion extracellular to periplasm (LEU_Ltex)
   L-leucine [extracellular space] <-> L-leucine [periplasm]

171. L-leucine transport via ABC system, periplasmatic (LEUabcpp)
   ATP [cytosol] + Water [cytosol] + L-leucine [periplasm] -> ADP [cytosol] + proton [cytosol] + L-leucine [cytosol] + hydrogenphosphate [cytosol]

172. L-leucine reversible transport via proton symport, periplasmatic (LEUt2rpp)
   proton [periplasm] + L-leucine [periplasm] <-> proton [cytosol] + L-leucine [cytosol]

173. L-lysine diffusion extracellular to periplasm (LYS_Ltex)
   L-lysine [extracellular space] <-> L-lysine [periplasm]

174. L-lysine reversible transport via proton symport, periplasmatic (LYSt2rpp)
   proton [periplasm] + L-lysine [periplasm] <-> proton [cytosol] + L-lysine [cytosol]

175. L-lysine transport out via proton antiport (cytoplasm to extracellular), periplasmatic (LYSt3pp)
   proton [periplasm] + L-lysine [cytosol] -> proton [cytosol] + L-lysine [periplasm]

176. Maltose diffusion extracellular to periplasm (MALTtex)
   Maltose [extracellular space] <-> Maltose [periplasm]

177. maltose transport via PEP:Pyr PTS, periplasmatic (MALTptspp)
   Maltose [periplasm] + Phosphoenolpyruvate [cytosol] -> Maltose 6-phosphate [cytosol] + Pyruvate [cytosol]

178. D-Mannose diffusion extracellular to periplasm (MANtex)
   D-Mannose [extracellular space] <-> D-Mannose [periplasm]

179. D-mannose transport via PEP:Pyr PTS, periplasmatic (MANptspp)
   D-Mannose [periplasm] + Phosphoenolpyruvate [cytosol] -> D-Mannose 6-phosphate [cytosol] + Pyruvate [cytosol]

180. L-methionyl-L-alanine diffusion extracellular to periplasm (METALAtex)
   L-methionyl-L-alanine [extracellular space] <-> L-methionyl-L-alanine [periplasm]

181. L-methionyl-L-alanine transport via ABC system, periplasmatic (METALAabcpp)
   ATP [cytosol] + Water [cytosol] + L-methionyl-L-alanine [periplasm] -> ADP [cytosol] + proton [cytosol] + L-methionyl-L-alanine [cytosol] + hydrogenphosphate [cytosol]

182. L-methionine-R-sulfoxide diffusion extracellular to periplasm (METSOX_R_Ltex)
   L-methionine-R-sulfoxide [extracellular space] <-> L-methionine-R-sulfoxide [periplasm]

183. L-methionine R-oxide transport via ABC system, periplasmatic (METSOX2abcpp)
   ATP [cytosol] + Water [cytosol] + L-methionine-R-sulfoxide [periplasm] -> ADP [cytosol] + proton [cytosol] + L-methionine-R-sulfoxide [cytosol] + hydrogenphosphate [cytosol]

184. L-Methionine Sulfoxide diffusion extracellular to periplasm (METSOX_S_Ltex)
   L-Methionine Sulfoxide [extracellular space] <-> L-Methionine Sulfoxide [periplasm]

185. L-methionine S-oxide transport via ABC system, periplasmatic (METSOX1abcpp)
   ATP [cytosol] + Water [cytosol] + L-Methionine Sulfoxide [periplasm] -> ADP [cytosol] + proton [cytosol] + L-Methionine Sulfoxide [cytosol] + hydrogenphosphate [cytosol]

186. D-Methionine diffusion extracellular to periplasm (MET_Dtex)
   D-Methionine [extracellular space] <-> D-Methionine [periplasm]

187. D-methionine transport via ABC system, periplasmatic (METDabcpp)
   ATP [cytosol] + Water [cytosol] + D-Methionine [periplasm] -> ADP [cytosol] + proton [cytosol] + D-Methionine [cytosol] + hydrogenphosphate [cytosol]

188. L-methionine diffusion extracellular to periplasm (MET_Ltex)
   L-methionine [extracellular space] <-> L-methionine [periplasm]

189. L-methionine transport via ABC system, periplasmatic (METabcpp)
   ATP [cytosol] + Water [cytosol] + L-methionine [periplasm] -> ADP [cytosol] + proton [cytosol] + L-methionine [cytosol] + hydrogenphosphate [cytosol]

190. L-methionine reversible transport via proton symport, periplasmatic (METt2rpp)
   proton [periplasm] + L-methionine [periplasm] <-> proton [cytosol] + L-methionine [cytosol]

191. magnesium diffusion extracellular to periplasm (MG2tex)
   magnesium [extracellular space] <-> magnesium [periplasm]

192. magnesium transport via ABC system, periplasmatic (MG2abcpp)
   ATP [cytosol] + Water [cytosol] + magnesium [periplasm] -> ADP [cytosol] + proton [cytosol] + magnesium [cytosol] + hydrogenphosphate [cytosol]

193. magnesium transport in/out via permease (no H+), periplasmatic (MGt5pp)
   magnesium [cytosol] <-> magnesium [periplasm]

194. Mn2+ diffusion extracellular to periplasm (MN2tex)
   Mn2+ [extracellular space] <-> Mn2+ [periplasm]

195. manganese transport via ABC system, periplasmatic (MNabcpp)
   ATP [cytosol] + Water [cytosol] + Mn2+ [periplasm] -> ADP [cytosol] + proton [cytosol] + Mn2+ [cytosol] + hydrogenphosphate [cytosol]

196. D-Mannitol diffusion extracellular to periplasm (MNLtex)
   D-Mannitol [extracellular space] <-> D-Mannitol [periplasm]

197. mannitol transport via PEP:Pyr PTS, periplasmatic (MNLptspp)
   D-Mannitol [periplasm] + Phosphoenolpyruvate [cytosol] -> D-Mannitol 1-phosphate [cytosol] + Pyruvate [cytosol]

198. 3-(n-Morpholino)Propanesulfonic Acid diffusion extracellular to periplasm (MOPStex)
   3-(n-Morpholino)Propanesulfonic Acid [extracellular space] <-> 3-(n-Morpholino)Propanesulfonic Acid [periplasm]

199. MOPS transport via ABC system, periplasmatic (MOPSabcpp)
   ATP [cytosol] + Water [cytosol] + 3-(n-Morpholino)Propanesulfonic Acid [periplasm] -> ADP [cytosol] + proton [cytosol] + 3-(n-Morpholino)Propanesulfonic Acid [cytosol] + hydrogenphosphate [cytosol]

200. methanesulfonate diffusion extracellular to periplasm (MSO3tex)
   methanesulfonate [extracellular space] <-> methanesulfonate [periplasm]

201. methanesulfonate transport via ABC system (periplasm), periplasmatic (MSO3abcpp)
   ATP [cytosol] + Water [cytosol] + methanesulfonate [periplasm] -> ADP [cytosol] + proton [cytosol] + methanesulfonate [cytosol] + hydrogenphosphate [cytosol]

202. Sodium diffusion extracellular to periplasm (NA1tex)
   Sodium [extracellular space] <-> Sodium [periplasm]

203. Nicotinic acid transport by proton symport reversible, periplasmatic (NACt2rpp)
   proton [cytosol] + Nicotinate [cytosol] <-> proton [periplasm] + Nicotinate [periplasm]

204. Nicotinate diffusion extracellular to periplasm (NACtex)
   Nicotinate [extracellular space] <-> Nicotinate [periplasm]

205. Sodium Proton Antiporter (H:Na Is 1:1), periplasmatic (NAt3_1pp)
   proton [periplasm] + Sodium [cytosol] <-> proton [cytosol] + Sodium [periplasm]

206. Transport of Ammonium ion, periplasmatic (NH4tbpp)
   Ammonium [periplasm] <-> Ammonium [cytosol]

207. Ammonium diffusion extracellular to periplasm (NH4tex)
   Ammonium [extracellular space] <-> Ammonium [periplasm]

208. nickel diffusion extracellular to periplasm (NI2tex)
   nickel [extracellular space] <-> nickel [periplasm]

209. nickel transport via ABC system, periplasmatic (NIabcpp)
   ATP [cytosol] + Water [cytosol] + nickel [periplasm] -> ADP [cytosol] + proton [cytosol] + nickel [cytosol] + hydrogenphosphate [cytosol]

210. Nitrite diffusion extracellular to periplasm (NO2tex)
   Nitrite [extracellular space] <-> Nitrite [periplasm]

211. nitrite transport in via proton symport, reversible, periplasmatic (NO2t2rpp)
   proton [periplasm] + Nitrite [periplasm] <-> proton [cytosol] + Nitrite [cytosol]

212. O2 transport in via diffusion, periplasmatic (O2t5ipp)
   O2 [periplasm] -> O2 [cytosol]

213. O2 diffusion extracellular to periplasm (O2tex)
   O2 [extracellular space] <-> O2 [periplasm]

214. Lead diffusion extracellular to periplasm (PBtex)
   Lead [extracellular space] <-> Lead [periplasm]

215. Lead (Pb+2) ABC transporter, periplasmatic (PBtpp)
   ATP [cytosol] + Water [cytosol] + Lead [cytosol] -> ADP [cytosol] + proton [cytosol] + Lead [periplasm] + hydrogenphosphate [cytosol]

216. Protoheme diffusion extracellular to periplasm (PHEMEtex)
   Protoheme [extracellular space] <-> Protoheme [periplasm]

217. Heme transport via ABC system, periplasmatic (HEMEtipp)
   ATP [cytosol] + Water [cytosol] + Protoheme [periplasm] -> ADP [cytosol] + proton [cytosol] + Protoheme [cytosol] + hydrogenphosphate [cytosol]

218. L-phenylalanine diffusion extracellular to periplasm (PHE_Ltex)
   L-phenylalanine [extracellular space] <-> L-phenylalanine [periplasm]

219. L-phenylalanine reversible transport via proton symport, periplasmatic (PHEt2rpp)
   proton [periplasm] + L-phenylalanine [periplasm] <-> proton [cytosol] + L-phenylalanine [cytosol]

220. phosphate transport via ABC system, periplasmatic (PIabcpp)
   ATP [cytosol] + Water [cytosol] + hydrogenphosphate [periplasm] -> ADP [cytosol] + proton [cytosol] + 2 hydrogenphosphate [cytosol]

221. PIt7ir, periplasmatic (PIt7irpp)
   3 Sodium [periplasm] + hydrogenphosphate [periplasm] -> 3 Sodium [cytosol] + hydrogenphosphate [cytosol]

222. hydrogenphosphate diffusion extracellular to periplasm (PItex)
   hydrogenphosphate [extracellular space] <-> hydrogenphosphate [periplasm]

223. (R)-Pantothenate diffusion extracellular to periplasm (PNTO_Rtex)
   (R)-Pantothenate [extracellular space] <-> (R)-Pantothenate [periplasm]

224. Active Transport, periplasmatic (r0974pp)
   Sodium [periplasm] + (R)-Pantothenate [periplasm] <-> Sodium [cytosol] + (R)-Pantothenate [cytosol]

225. Propionate transport via proton symport reversible, periplasmatic (PPAt2rpp)
   proton [cytosol] + Propionate [cytosol] <-> proton [periplasm] + Propionate [periplasm]

226. propionate diffusion extracellular to periplasm (PPAtex)
   Propionate [extracellular space] <-> Propionate [periplasm]

227. L-proline diffusion extracellular to periplasm (PRO_Ltex)
   L-proline [extracellular space] <-> L-proline [periplasm]

228. Na+/Proline-L Symporter, periplasmatic (PROt4pp)
   Sodium [periplasm] + L-proline [periplasm] -> Sodium [cytosol] + L-proline [cytosol]

229. Putrescine diffusion extracellular to periplasm (PTRCtex)
   Putrescine [extracellular space] <-> Putrescine [periplasm]

230. Putrescine-ABC transport, periplasmatic (PTRCabcpp), EC 3.6.3.31
   ATP [cytosol] + Water [cytosol] + Putrescine [periplasm] -> ADP [cytosol] + proton [cytosol] + hydrogenphosphate [cytosol] + Putrescine [cytosol]

231. pyruvate diffusion extracellular to periplasm (PYRtex)
   Pyruvate [extracellular space] <-> Pyruvate [periplasm]

232. Riboflavin diffusion extracellular to periplasm (RIBFLVtex)
   Riboflavin [extracellular space] <-> Riboflavin [periplasm]

233. riboflavin transport in via proton symport reversible, periplasmatic (RIBFLVt2rpp)
   proton [periplasm] + Riboflavin [periplasm] <-> proton [cytosol] + Riboflavin [cytosol]

234. Salicin diffusion extracellular to periplasm (SALCNtex)
   Salicin [extracellular space] <-> Salicin [periplasm]

235. salicin transport via PEP:Pyr PTS, periplasmatic (SALCptspp)
   Phosphoenolpyruvate [cytosol] + Salicin [periplasm] -> Pyruvate [cytosol] + Salicin 6-phosphate [cytosol]

236. D-glucitol diffusion extracellular to periplasm (SBT_Dtex)
   D-glucitol [extracellular space] <-> D-glucitol [periplasm]

237. D sorbitol transport via PEPPyr PTS, periplasmatic (SBTptspp)
   Phosphoenolpyruvate [cytosol] + D-glucitol [periplasm] -> Pyruvate [cytosol] + D-Sorbitol 6-phosphate [cytosol]

238. L-serine diffusion extracellular to periplasm (SER_Ltex)
   L-serine [extracellular space] <-> L-serine [periplasm]

239. L-serine reversible transport via proton symport, periplasmatic (SERt2rpp)
   proton [periplasm] + L-serine [periplasm] <-> proton [cytosol] + L-serine [cytosol]

240. Siroheme diffusion extracellular to periplasm (SHEMEtex)
   Siroheme [extracellular space] <-> Siroheme [periplasm]

241. Siroheme transport via ABC system, periplasmatic (SHEMEabcpp)
   ATP [cytosol] + Water [cytosol] + Siroheme [periplasm] -> ADP [cytosol] + proton [cytosol] + hydrogenphosphate [cytosol] + Siroheme [cytosol]

242. sulfate diffusion extracellular to periplasm (SO4tex)
   sulfate [extracellular space] <-> sulfate [periplasm]

243. sulfate transport in via proton symport, periplasmatic (SO4t2pp)
   proton [periplasm] + sulfate [periplasm] <-> proton [cytosol] + sulfate [cytosol]

244. Spermidine diffusion extracellular to periplasm (SPMDtex)
   Spermidine [extracellular space] <-> Spermidine [periplasm]

245. spermidine transport via ABC system, periplasmatic (SPMDabcpp), EC 3.6.3.31
   ATP [cytosol] + Water [cytosol] + Spermidine [periplasm] -> ADP [cytosol] + proton [cytosol] + hydrogenphosphate [cytosol] + Spermidine [cytosol]

246. Succinate diffusion extracellular to periplasm (SUCCtex)
   Succinate [extracellular space] <-> Succinate [periplasm]

247. succinate transport via proton symport, periplasmatic (SUCCt2rpp)
   proton [periplasm] + Succinate [periplasm] <-> proton [cytosol] + Succinate [cytosol]

248. Sucrose diffusion extracellular to periplasm (SUCRtex)
   Sucrose [extracellular space] <-> Sucrose [periplasm]

249. sucrose transport via PEP:Pyr PTS, periplasmatic (SUCptspp)
   Phosphoenolpyruvate [cytosol] + Sucrose [periplasm] -> Pyruvate [cytosol] + Sucrose 6-phosphate [cytosol]

250. sulfoacetate diffusion extracellular to periplasm (SULFACtex)
   sulfoacetate [extracellular space] <-> sulfoacetate [periplasm]

251. sulfoacetate transport via ABC system, periplasmatic (SULFACabcpp)
   ATP [cytosol] + Water [cytosol] + sulfoacetate [periplasm] -> ADP [cytosol] + proton [cytosol] + hydrogenphosphate [cytosol] + sulfoacetate [cytosol]

252. Taurine diffusion extracellular to periplasm (TAURtex)
   Taurine [extracellular space] <-> Taurine [periplasm]

253. taurine transport via ABC system, periplasmatic (TAURabcpp), EC 3.6.3.36
   ATP [cytosol] + Water [cytosol] + Taurine [periplasm] -> ADP [cytosol] + proton [cytosol] + hydrogenphosphate [cytosol] + Taurine [cytosol]

254. Thiamin diffusion extracellular to periplasm (THMtex)
   Thiamin [extracellular space] <-> Thiamin [periplasm]

255. thiamine transport via ABC system, periplasmatic (THMabcpp)
   ATP [cytosol] + Water [cytosol] + Thiamin [periplasm] -> ADP [cytosol] + proton [cytosol] + hydrogenphosphate [cytosol] + Thiamin [cytosol]

256. L-threonine diffusion extracellular to periplasm (THR_Ltex)
   L-threonine [extracellular space] <-> L-threonine [periplasm]

257. L-threonine reversible transport via proton symport, periplasmatic (THRt2rpp)
   proton [periplasm] + L-threonine [periplasm] <-> proton [cytosol] + L-threonine [cytosol]

258. Trehalose diffusion extracellular to periplasm (TREtex)
   Trehalose [extracellular space] <-> Trehalose [periplasm]

259. trehalose transport via PEP:Pyr PTS, periplasmatic (TREptspp), EC 2.7.1.69
   Phosphoenolpyruvate [cytosol] + Trehalose [periplasm] -> Pyruvate [cytosol] + alpha,alpha-Trehalose 6-phosphate [cytosol]

260. L-tryptophan diffusion extracellular to periplasm (TRP_Ltex)
   L-tryptophan [extracellular space] <-> L-tryptophan [periplasm]

261. L-tryptophan reversible transport via proton symport, periplasmatic (TRPt2rpp)
   proton [periplasm] + L-tryptophan [periplasm] <-> proton [cytosol] + L-tryptophan [cytosol]

262. L-tyrosine diffusion extracellular to periplasm (TYR_Ltex)
   L-tyrosine [extracellular space] <-> L-tyrosine [periplasm]

263. L-tyrosine reversible transport via proton symport, periplasmatic (TYRt2rpp)
   proton [periplasm] + L-tyrosine [periplasm] <-> proton [cytosol] + L-tyrosine [cytosol]

264. uracil diffusion extracellular to periplasm (URAtex)
   uracil [extracellular space] <-> uracil [periplasm]

265. uracil transport in via proton symport reversible, periplasmatic (URAt2rpp)
   proton [periplasm] + uracil [periplasm] <-> proton [cytosol] + uracil [cytosol]

266. Urea diffusion extracellular to periplasm (UREAtex)
   Urea [extracellular space] <-> Urea [periplasm]

267. Urea Transport via Facilitate Diffusion, periplasmatic (UREAtpp)
   Urea [periplasm] <-> Urea [cytosol]

268. L-valine diffusion extracellular to periplasm (VAL_Ltex)
   L-valine [extracellular space] <-> L-valine [periplasm]

269. L-valine transport via ABC system, periplasmatic (VALabcpp)
   ATP [cytosol] + Water [cytosol] + L-valine [periplasm] -> ADP [cytosol] + proton [cytosol] + hydrogenphosphate [cytosol] + L-valine [cytosol]